D-ribose degradation in Kosakonia quasisacchari

Class: Carbohydrate metabolism. Proteins placed by automatic annotation (unreviewed entries).

Sub-pathway: D-ribose 5-phosphate from beta-D-ribopyranose
Step 1 of 2: D-ribose pyranase (EC 5.4.99.62). Genes: rbsD (E0L21_21155, A0A4R0GUQ9)
  beta-D-ribopyranose = beta-D-ribofuranose [RHEA:25432]
Step 2 of 2: ribokinase (EC 2.7.1.15). Genes: rbsK (E0L21_21135, A0A4R0GNM2), rbsK (E0L21_18770, A0A4R0GU09)
  D-ribose + ATP = D-ribose 5-phosphate + ADP + H(+) [RHEA:13697]
